Organism: Solanum tuberosum
Source: MapMan bin assignment (Mercator4 v7, UniTato)

Genes assigned to this bin (3):
- Soltu.DM.09G003650
- Soltu.DM.10G024930
- Soltu.DM.11G021790

MapMan bin: Protein homeostasis > ubiquitin-proteasome system > ubiquitin-fold protein conjugation > CULLIN-based E3 ubiquitin ligase activities > CUL1-based/SCF E3 ubiquitin ligase complexes > F-BOX regulatory substrate adaptor activities > substrate adaptor
Identifier: 19.2.2.12.3.3.28
Parent bin: Protein homeostasis > ubiquitin-proteasome system > ubiquitin-fold protein conjugation > CULLIN-based E3 ubiquitin ligase activities > CUL1-based/SCF E3 ubiquitin ligase complexes > F-BOX regulatory substrate adaptor activities
